Organism: Brassica napus
Source: MapMan bin assignment (PLAZA 5.0)

Genes assigned to this bin (3):
- A01p13630
- A03p53390
- C01p16510

MapMan bin: Photosynthesis > photophosphorylation > chlororespiration > non-heme diiron quinol oxidase (PTOX)
Identifier: 1.1.8.2
Parent bin: Photosynthesis > photophosphorylation > chlororespiration
